# Fructose and mannose metabolism - Sagittula sp. MA-2
KEGG pathway sagz00051
Organism: Sagittula sp. MA-2 (Prokaryotes > Bacteria > Alphaproteobacteria > Sagittula)
Projected from a reference pathway through KEGG orthologs, so not all of it need apply to this organism.
Class: Metabolism > Carbohydrate metabolism

GDP-Man biosynthesis, Fru-6P => GDP-Man (module M01000, complete in this genome):
Step 1: D-Fructose 6-phosphate <=> D-Mannose 6-phosphate. D-Mannose 6-phosphate <=> D-Fructose 6-phosphate (R00772, EC 5.3.1.8). Catalysed by mannose-1-phosphate guanylyltransferase / mannose-6-phosphate isomerase: QNI11_22965.
Step 2: D-Mannose 6-phosphate <=> D-Mannose 1-phosphate (R01818, EC 5.4.2.8). Catalysed by phosphomannomutase: QNI11_21895.
Step 3: D-Mannose 1-phosphate => GDP-mannose. GTP + D-Mannose 1-phosphate <=> Diphosphate + GDP-mannose (R00885, EC 2.7.7.13). Catalysed by mannose-1-phosphate guanylyltransferase / mannose-6-phosphate isomerase: QNI11_22965.

Further reactions:
  GDP-mannose => GDP-4-dehydro-6-deoxy-D-mannose. GDP-mannose <=> GDP-4-dehydro-6-deoxy-D-mannose + H2O (R00888, EC 4.2.1.47). Catalysed by GDPmannose 4,6-dehydratase: gmd (QNI11_22670).
  D-Fructose => D-Fructose 6-phosphate. ATP + D-Fructose <=> ADP + D-Fructose 6-phosphate (R00760, EC 2.7.1.4). Catalysed by fructokinase: QNI11_00915.
  D-Fructose 6-phosphate => D-Fructose 1,6-bisphosphate. ATP + D-Fructose 6-phosphate <=> ADP + D-Fructose 1,6-bisphosphate (R00756, EC 2.7.1.11). Catalysed by 6-phosphofructokinase 2: QNI11_21110.
  D-Fructose 1,6-bisphosphate => D-Fructose 6-phosphate. D-Fructose 1,6-bisphosphate + H2O <=> D-Fructose 6-phosphate + Orthophosphate (R00762, EC 3.1.3.11). Catalysed by fructose-1,6-bisphosphatase I: QNI11_10110; fructose-1,6-bisphosphatase II / sedoheptulose-1,7-bisphosphatase: glpX (QNI11_15790).
  D-Fructose 1,6-bisphosphate <=> D-Glyceraldehyde 3-phosphate. D-Fructose 1,6-bisphosphate <=> Glycerone phosphate + D-Glyceraldehyde 3-phosphate (R01068, EC 4.1.2.13). Catalysed by fructose-bisphosphate aldolase, class I: QNI11_08120.
  D-Glyceraldehyde 3-phosphate <=> Glycerone phosphate (R01015, EC 5.3.1.1). Catalysed by triosephosphate isomerase (TIM): tpiA (QNI11_11575).
  D-Fructose 1-phosphate <=> Glycerone phosphate + D-Glyceraldehyde (R02568, EC 4.1.2.13). Catalysed by fructose-bisphosphate aldolase, class I: QNI11_08120.
  D-Mannose => D-Mannose 6-phosphate. Protein N(pi)-phospho-L-histidine + D-Mannose <=> Protein histidine + D-Mannose 6-phosphate (R02630, EC 2.7.1.191). Catalysed by mannose PTS system EIIA component: QNI11_00225.
  2-(alpha-D-Mannosyl)-3-phosphoglycerate => 2-O-(alpha-D-Mannosyl)-D-glycerate. 2-(alpha-D-Mannosyl)-3-phosphoglycerate + H2O <=> 2-O-(alpha-D-Mannosyl)-D-glycerate + Orthophosphate (R05790, EC 3.1.3.70). Catalysed by mannosyl-3-phosphoglycerate phosphatase: QNI11_17480.
  2-Dehydro-3-deoxy-L-rhamnonate => 2,4-Diketo-3-deoxy-L-fuconate. 2-Dehydro-3-deoxy-L-rhamnonate + NAD+ <=> 2,4-Diketo-3-deoxy-L-fuconate + NADH + H+ (R11339, EC 1.1.1.401). Catalysed by 2-dehydro-3-deoxy-L-rhamnonate dehydrogenase (NAD+): QNI11_18715, QNI11_23985.
  2,4-Diketo-3-deoxy-L-fuconate => (S)-Lactate. 2,4-Diketo-3-deoxy-L-fuconate + H2O <=> (S)-Lactate + Pyruvate (R10691, EC 3.7.1.26). Catalysed by 2,4-didehydro-3-deoxy-L-rhamnonate hydrolase: QNI11_05490, QNI11_06870.
  D-Sorbitol <=> D-Fructose. D-Sorbitol + NAD+ <=> D-Fructose + NADH + H+ (R00875, EC 1.1.1.-). Catalysed by galactitol 2-dehydrogenase / sorbitol dehydrogenase: QNI11_13585.
  alpha-D-Glucose <=> D-Fructose (R00878, EC 5.3.1.5). Catalysed by xylose isomerase: xylA (QNI11_01110).
  L-Fuculose 1-phosphate => (S)-Lactaldehyde + Glycerone phosphate. L-Fuculose 1-phosphate <=> Glycerone phosphate + (S)-Lactaldehyde (R02262, EC 4.1.2.17). Catalysed by L-fuculose-phosphate aldolase: QNI11_23250.
  L-Fucose => L-Fucono-1,5-lactone. L-Fucose + NAD+ <=> L-Fucono-1,5-lactone + NADH + H+ (R08926, EC 1.1.1.122). Catalysed by D-threo-aldose 1-dehydrogenase: QNI11_03475, QNI11_27500.
  L-Fucono-1,5-lactone => L-Fuconate. L-Fucono-1,5-lactone + H2O <=> L-Fuconate (R10689, EC 3.1.1.120). Catalysed by L-fucono-1,5-lactonase: QNI11_03480.
  2-Dehydro-3-deoxy-L-fuconate => 2,4-Diketo-3-deoxy-L-fuconate. 2-Dehydro-3-deoxy-L-fuconate + NAD+ <=> 2,4-Diketo-3-deoxy-L-fuconate + NADH + H+ (R10690, EC 1.1.1.434). Catalysed by 2-dehydro-3-deoxy-L-fuconate 4-dehydrogenase: QNI11_05440, QNI11_06830.
  alpha-L-Fucopyranose <=> beta-L-Fucopyranose (R10764, EC 5.1.3.29). Catalysed by L-fucose mutarotase: QNI11_03645.
  Mannitol <=> D-Fructose. Mannitol + NAD+ <=> D-Fructose + NADH + H+ (R00868, EC 1.1.1.67). Catalysed by mannitol 2-dehydrogenase: QNI11_13580.

Modules complete in this genome:
  GDP-Man biosynthesis, Fru-6P => GDP-Man (M01000)
